# Vesicle trafficking > post-Golgi trafficking > vesicle tethering > HOPS/CORVET tethering complexes > HOPS-specific component VPS39

Organism: Arabidopsis thaliana
Source: MapMan bin assignment (PLAZA 5.0)

Genes assigned to this bin (1):
- EMB2754 (Vacuolar sorting protein 39)

Identifier: 22.3.4.9.5
Parent bin: Vesicle trafficking > post-Golgi trafficking > vesicle tethering > HOPS/CORVET tethering complexes
